Lipid metabolism > fatty acid biosynthesis > endoplasmic reticulum-localized fatty acid elongase (FAE) system > fatty acid elongation complex > condensing enzyme activities > condensing enzyme (ELO)
Oryza sativa Kitaake, MapMan bin assignment (PLAZA 5.0)

Identifier: 5.1.6.1.4.2
Parent bin: Lipid metabolism > fatty acid biosynthesis > endoplasmic reticulum-localized fatty acid elongase (FAE) system > fatty acid elongation complex > condensing enzyme activities

Genes assigned to this bin (2):
- OsKitaake03g304600
- OsKitaake12g224100
